Organism: Candidatus Hakubella thermalkaliphila. Proteins placed by automatic annotation (unreviewed entries).

Other members. Genes: HKBW3S33_00596 (A0A6V8PJ63), HKBW3S34_01793 (A0A6V8Q2F0)

Pathway: dTDP-L-rhamnose biosynthesis (carbohydrate biosynthesis) in Candidatus Hakubella thermalkaliphila.
